C5-Branched dibasic acid metabolism - Ectobacillus sp. JY-23
KEGG pathway ecto00660
Organism: Ectobacillus sp. JY-23 (Prokaryotes > Bacteria > Bacilli > Ectobacillus)
Derived from the reference map by orthology, which does not show that the pathway is active here.
Class: Metabolism > Carbohydrate metabolism

Isoleucine biosynthesis, pyruvate => 2-oxobutanoate (module M00535, partly present)
1) Pyruvate => (R)-2-Methylmalate. Reaction R07399. No gene is listed for this step.
2) (R)-2-Methylmalate <=> 2-Methylmaleate. (R)-2-Methylmalate <=> 2-Methylmaleate + H2O (R03896, EC 4.2.1.35). Catalysed by 3-isopropylmalate/(R)-2-methylmalate dehydratase large subunit: leuC (MUG87_03785); 3-isopropylmalate/(R)-2-methylmalate dehydratase small subunit: leuD (MUG87_03780).
3) 2-Methylmaleate <=> D-erythro-3-Methylmalate. 2-Methylmaleate + H2O <=> D-erythro-3-Methylmalate (R03898, EC 4.2.1.35). Catalysed by 3-isopropylmalate/(R)-2-methylmalate dehydratase large subunit: leuC; 3-isopropylmalate/(R)-2-methylmalate dehydratase small subunit: leuD.
4) D-erythro-3-Methylmalate <=> 2-Oxobutanoate. 2-Oxobutanoate + CO2 + NADH + H+ <=> D-erythro-3-Methylmalate + NAD+ (R00994, EC 1.1.1.85). Catalysed by 3-isopropylmalate dehydrogenase: leuB (MUG87_03790).

Further reactions
* Pyruvate => (S)-2-Acetolactate. (S)-2-Acetolactate + CO2 <=> 2 Pyruvate (R00226, EC 2.2.1.6). Catalysed by acetolactate synthase I/II/III large subunit: ilvB (MUG87_03810); acetolactate synthase I/III small subunit: ilvN (MUG87_03805).
* Itaconate <=> Itaconyl-CoA. ATP + Itaconate + CoA <=> ADP + Orthophosphate + Itaconyl-CoA (R02404, EC 6.2.1.5). Catalysed by succinyl-CoA synthetase alpha subunit: sucD (MUG87_05915); succinyl-CoA synthetase beta subunit: sucC (MUG87_05920).
